Urea cycle in Microvirga makkahensis

Class: Nitrogen metabolism. Proteins placed by automatic annotation (unreviewed entries).

Sub-pathway: L-ornithine and urea from L-arginine
Step 1 of 1: arginase (EC 3.5.3.1). Genes: rocF (GR328_14340, A0A7X3SPM9)
  L-arginine + H2O = urea + L-ornithine [RHEA:20569]
